Pathway: One carbon pool by folate - Candidatus Phycorickettsia trachydisci
KEGG pathway ptc00670
Organism: Candidatus Phycorickettsia trachydisci (Prokaryotes > Bacteria > Alphaproteobacteria > Phycorickettsia)
The steps and any description are KEGG's general ones. This genome's genes are matched to them by orthology.
Class: Metabolism > Metabolism of cofactors and vitamins

C1-unit interconversion, prokaryotes (module M00140, partly present)
(1) Tetrahydrofolate <=> 5,10-Methylenetetrahydrofolate. 5,10-Methylenetetrahydrofolate + Glycine + H2O <=> Tetrahydrofolate + L-Serine (R00945, EC 2.1.2.1). Catalysed by glycine hydroxymethyltransferase: phytr_3260.
(2) 5,10-Methylenetetrahydrofolate <=> 5,10-Methenyltetrahydrofolate. 5,10-Methylenetetrahydrofolate + NADP+ <=> 5,10-Methenyltetrahydrofolate + NADPH (R01220, EC 1.5.1.5). Catalysed by methylenetetrahydrofolate dehydrogenase (NADP+) / methenyltetrahydrofolate cyclohydrolase: phytr_6500.
(3) 5,10-Methenyltetrahydrofolate <=> 10-Formyltetrahydrofolate. 5,10-Methenyltetrahydrofolate + H2O <=> 10-Formyltetrahydrofolate + H+ (R01655, EC 3.5.4.9). Catalysed by methylenetetrahydrofolate dehydrogenase (NADP+) / methenyltetrahydrofolate cyclohydrolase: phytr_6500.
(4) 10-Formyltetrahydrofolate <=> Tetrahydrofolate. Reaction R00943. No gene is listed for this step.

Further reactions
- 5,10-Methylenetetrahydrofolate <=> Tetrahydrofolate. 5,10-Methylenetetrahydrofolate + dUMP + NADPH + H+ <=> Tetrahydrofolate + dTMP + NADP+ (R06613, EC 2.1.1.148). Catalysed by thymidylate synthase (FAD): phytr_6610.
- Folinic acid => 5,10-Methenyltetrahydrofolate. ATP + Folinic acid + H+ <=> ADP + Orthophosphate + 5,10-Methenyltetrahydrofolate (R02301, EC 6.3.3.2). Catalysed by 5-formyltetrahydrofolate cyclo-ligase: phytr_9380.

Other genes on the map
- phytr_7120: DLD dihydrolipoamide dehydrogenase [K00382; EC 1.8.1.4]
- phytr_8790: dihydrolipoamide dehydrogenase [K00382; EC 1.8.1.4]
